GDP-L-fucose biosynthesis via de novo pathway in Mesembrinibis cayennensis

Class: Nucleotide-sugar biosynthesis. Proteins placed by automatic annotation (unreviewed entries).

Sub-pathway: GDP-L-fucose from GDP-alpha-D-mannose
Step 1 of 2: GDP-mannose 4,6-dehydratase (EC 4.2.1.47). Genes: Gmds (MESCAY_R08653, A0A7L0PHB5)
  GDP-alpha-D-mannose = GDP-4-dehydro-alpha-D-rhamnose + H2O [RHEA:23820]
Step 2 of 2: GDP-L-fucose synthase (EC 1.1.1.271). Genes: Tsta3 (MESCAY_R06820, A0A7L0PW17)
  GDP-beta-L-fucose + NADP(+) = GDP-4-dehydro-alpha-D-rhamnose + NADPH + H(+) [RHEA:18885]
